Pyridoxal 5'-phosphate biosynthesis in Nonomuraea diastatica

Class: Cofactor biosynthesis. Proteins placed by automatic annotation (unreviewed entries).

Member: pyridoxal 5'-phosphate synthase (glutamine hydrolyzing) (EC 4.3.3.6). Genes: pdxS (E1294_00785, A0A4R4X6Y1)
  aldehydo-D-ribose 5-phosphate + D-glyceraldehyde 3-phosphate + L-glutamine = pyridoxal 5'-phosphate + L-glutamate + phosphate + 3 H2O + H(+) [RHEA:31507]
Member: pyridoxal 5'-phosphate synthase (glutamine hydrolyzing) (EC 4.3.3.6); glutaminase (EC 3.5.1.2). Genes: pdxT (E1294_00795, A0A4R4X6W8)
  aldehydo-D-ribose 5-phosphate + D-glyceraldehyde 3-phosphate + L-glutamine = pyridoxal 5'-phosphate + L-glutamate + phosphate + 3 H2O + H(+) [RHEA:31507]
  L-glutamine + H2O = L-glutamate + NH4(+) [RHEA:15889]
